Organism: Setaria viridis
Source: PlantRegMap (part 2 of 4)
Method: promoter scan with the factor's binding motif, no further support

Genes with the motif in their promoter, continued:
Sevir.8G043600, Sevir.3G195200, Sevir.8G183900, Sevir.9G098700, Sevir.6G156800, Sevir.3G331600, Sevir.4G005300, Sevir.6G052600, Sevir.9G375900, Sevir.5G229400, Sevir.1G356900, Sevir.5G073600, Sevir.3G329300, Sevir.7G141300, Sevir.6G031500, Sevir.7G121500, Sevir.8G235600, Sevir.8G116500, Sevir.2G225500, Sevir.5G216200, Sevir.2G189600, Sevir.7G047300, Sevir.1G191300, Sevir.7G192400, Sevir.3G019500,
Sevir.5G170600, Sevir.4G018100, Sevir.7G222800, Sevir.5G147000, Sevir.3G414300, Sevir.3G014200, Sevir.5G447400, Sevir.1G353200, Sevir.1G001800, Sevir.1G312300, Sevir.3G387300, Sevir.4G164700, Sevir.1G078300, Sevir.3G346600, Sevir.8G098800, Sevir.7G002700, Sevir.9G558500, Sevir.1G377900, Sevir.9G003400, Sevir.3G154200, Sevir.7G155400, Sevir.1G235300, Sevir.2G110300, Sevir.4G110400, Sevir.J000100,
Sevir.5G337500, Sevir.9G562700, Sevir.5G467100, Sevir.6G223200, Sevir.1G002000, Sevir.1G198200, Sevir.9G050300, Sevir.8G029800, Sevir.9G253800, Sevir.9G349100, Sevir.8G001400, Sevir.6G075100, Sevir.5G280400, Sevir.1G346200, Sevir.7G223700, Sevir.9G013000, Sevir.1G343700, Sevir.3G324300, Sevir.8G057800, Sevir.8G064900, Sevir.9G335100, Sevir.J001400, Sevir.1G252800, Sevir.1G246400, Sevir.4G207800,
Sevir.3G158300, Sevir.5G057300, Sevir.3G331400, Sevir.3G017300, Sevir.3G299000, Sevir.9G425100, Sevir.4G303900, Sevir.9G016400, Sevir.3G224300, Sevir.5G423100, Sevir.9G066400, Sevir.2G281400, Sevir.9G462800, Sevir.9G475600, Sevir.7G246900, Sevir.8G162300, Sevir.5G298900, Sevir.9G347300, Sevir.4G128900, Sevir.1G105700, Sevir.1G007100, Sevir.4G179200, Sevir.9G040300, Sevir.9G395100, Sevir.9G012800,
Sevir.2G035200, Sevir.3G304500, Sevir.9G164200, Sevir.5G418500, Sevir.8G162800, Sevir.2G157500, Sevir.9G160500, Sevir.3G291700, Sevir.9G504400, Sevir.7G335300, Sevir.1G188600, Sevir.6G254300, Sevir.5G419400, Sevir.5G130900, Sevir.6G160300, Sevir.3G269800, Sevir.5G401400, Sevir.9G007600, Sevir.3G071000, Sevir.9G465100, Sevir.2G356600, Sevir.7G178600, Sevir.3G030900, Sevir.4G048300, Sevir.4G206600,
Sevir.2G042200, Sevir.9G574800, Sevir.6G231400, Sevir.7G223600, Sevir.5G475800, Sevir.3G079900, Sevir.4G119400, Sevir.1G317000, Sevir.5G254600, Sevir.4G294100, Sevir.9G006800, Sevir.2G287300, Sevir.1G130600, Sevir.8G252400, Sevir.1G022200, Sevir.3G394400, Sevir.8G084500, Sevir.5G218900, Sevir.8G141900, Sevir.3G244800, Sevir.1G232100, Sevir.6G005700, Sevir.9G286700, Sevir.4G302100, Sevir.9G458500,
Sevir.4G136700, Sevir.1G360700, Sevir.9G010400, Sevir.6G120700, Sevir.6G153900, Sevir.9G047900, Sevir.2G244100, Sevir.5G405200, Sevir.8G261400, Sevir.2G398000, Sevir.4G067800, Sevir.9G311500, Sevir.9G142700, Sevir.8G063200, Sevir.2G092200, Sevir.4G249900, Sevir.4G045000, Sevir.7G339500, Sevir.9G175000, Sevir.5G187600, Sevir.3G366400, Sevir.2G200200, Sevir.2G306100, Sevir.2G292900, Sevir.3G270700,
Sevir.9G322900, Sevir.1G043200, Sevir.5G437800, Sevir.5G343400, Sevir.7G270900, Sevir.5G302100, Sevir.1G218700, Sevir.1G214600, Sevir.2G188200, Sevir.1G252500, Sevir.5G408700, Sevir.2G143900, Sevir.4G179000, Sevir.6G183600, Sevir.7G113600, Sevir.4G063400, Sevir.9G466700, Sevir.1G208200, Sevir.4G180900, Sevir.2G152700, Sevir.5G030700, Sevir.3G252400, Sevir.6G062600, Sevir.7G071700, Sevir.4G056200,
Sevir.1G074300, Sevir.3G061400, Sevir.9G429500, Sevir.5G222100, Sevir.3G319800, Sevir.3G030500, Sevir.8G196900, Sevir.4G003900, Sevir.1G115500, Sevir.9G193800, Sevir.7G291500, Sevir.7G092100, Sevir.7G055500, Sevir.5G213500, Sevir.3G416700, Sevir.9G237100, Sevir.2G081800, Sevir.5G280800, Sevir.1G003100, Sevir.2G065800, Sevir.1G101400, Sevir.6G145800, Sevir.1G050900, Sevir.3G144300, Sevir.5G169400,
Sevir.9G541900, Sevir.5G237900, Sevir.7G196200, Sevir.9G010700, Sevir.5G096900, Sevir.5G444800, Sevir.7G080400, Sevir.1G197300, Sevir.8G215900, Sevir.3G024000, Sevir.8G151500, Sevir.5G196100, Sevir.8G259400, Sevir.3G153300, Sevir.3G034600, Sevir.2G299500, Sevir.8G160700, Sevir.7G156400, Sevir.8G222000, Sevir.5G052900, Sevir.9G563300, Sevir.9G564500, Sevir.5G385200, Sevir.7G084500, Sevir.4G190400,
Sevir.4G257100, Sevir.3G380100, Sevir.2G224600, Sevir.7G293800, Sevir.2G143200, Sevir.5G069800, Sevir.2G449900, Sevir.5G101500, Sevir.5G373900, Sevir.3G140900, Sevir.3G107600, Sevir.4G295900, Sevir.9G495300, Sevir.1G347800, Sevir.1G000300, Sevir.3G190400, Sevir.2G247200, Sevir.9G089900, Sevir.2G385800, Sevir.5G421400, Sevir.1G103000, Sevir.7G304400, Sevir.9G382100, Sevir.4G050100, Sevir.5G306000,
Sevir.5G090800, Sevir.9G488400, Sevir.3G056600, Sevir.1G131400, Sevir.5G106300, Sevir.7G044300, Sevir.4G220200, Sevir.6G199100, Sevir.3G048100, Sevir.6G003200, Sevir.8G098500, Sevir.6G064000, Sevir.6G214300, Sevir.3G280700, Sevir.2G218400, Sevir.5G432400, Sevir.5G299700, Sevir.2G451800, Sevir.9G161700, Sevir.9G013500, Sevir.8G016600, Sevir.1G343400, Sevir.9G200900, Sevir.5G116900, Sevir.7G107400,
Sevir.2G193500, Sevir.2G184900, Sevir.6G206900, Sevir.3G220800, Sevir.3G162200, Sevir.7G297500, Sevir.9G466800, Sevir.4G290100, Sevir.8G244800, Sevir.5G237100, Sevir.5G053100, Sevir.5G196500, Sevir.6G190100, Sevir.2G135400, Sevir.3G240700, Sevir.4G200600, Sevir.6G131300, Sevir.9G227200, Sevir.4G072200, Sevir.9G026200, Sevir.2G084600, Sevir.1G151300, Sevir.3G362400, Sevir.5G152200, Sevir.9G242900,
Sevir.9G294000, Sevir.8G061600, Sevir.4G229500, Sevir.9G139600, Sevir.3G390800, Sevir.9G082300, Sevir.9G011700, Sevir.3G426100, Sevir.3G123500, Sevir.4G257600, Sevir.2G004400, Sevir.1G117600, Sevir.4G006700, Sevir.9G359600, Sevir.4G193200, Sevir.1G058900, Sevir.5G458700, Sevir.2G009100, Sevir.3G298800, Sevir.3G379700, Sevir.9G067600, Sevir.1G029300, Sevir.7G108900, Sevir.2G256500, Sevir.6G066400,
Sevir.7G309000, Sevir.1G212800, Sevir.4G189800, Sevir.7G035500, Sevir.5G456300, Sevir.9G312800, Sevir.5G006800, Sevir.7G110300, Sevir.1G383000, Sevir.2G200900, Sevir.9G296900, Sevir.7G023700, Sevir.9G571300, Sevir.7G119700, Sevir.9G289400, Sevir.5G289100, Sevir.9G356100, Sevir.2G047400, Sevir.7G167100, Sevir.5G005300, Sevir.1G144700, Sevir.6G081400, Sevir.5G224800, Sevir.7G060300, Sevir.3G138200,
Sevir.1G075300, Sevir.1G235600, Sevir.9G527500, Sevir.5G382500, Sevir.3G301900, Sevir.3G382800, Sevir.3G076200, Sevir.9G219500, Sevir.3G267800, Sevir.2G038500, Sevir.7G284800, Sevir.8G005500, Sevir.1G043400, Sevir.2G000500, Sevir.4G005600, Sevir.1G270200, Sevir.9G006200, Sevir.4G282000, Sevir.5G056500, Sevir.1G075500, Sevir.3G184800, Sevir.7G066300, Sevir.3G336300, Sevir.5G388300, Sevir.9G273000,
Sevir.6G069800, Sevir.5G116400, Sevir.9G277600, Sevir.2G135700, Sevir.2G344500, Sevir.2G168400, Sevir.5G153600, Sevir.1G248900, Sevir.4G241100, Sevir.7G050600, Sevir.7G311000, Sevir.1G236800, Sevir.3G419900, Sevir.4G050800, Sevir.9G299900, Sevir.9G157000, Sevir.2G316000, Sevir.4G040100, Sevir.4G073600, Sevir.2G376700, Sevir.5G108400, Sevir.9G361200, Sevir.5G134000, Sevir.9G459700, Sevir.9G220600,
Sevir.6G098100, Sevir.3G198500, Sevir.7G227800, Sevir.7G182200, Sevir.J005500, Sevir.2G045900, Sevir.3G329900, Sevir.3G391500, Sevir.9G255200, Sevir.9G095000, Sevir.2G020700, Sevir.3G241900, Sevir.1G035700, Sevir.3G177500, Sevir.5G197800, Sevir.9G255300, Sevir.5G043800, Sevir.2G295400, Sevir.9G097200, Sevir.5G199100, Sevir.1G280300, Sevir.2G189000, Sevir.5G055100, Sevir.3G135400, Sevir.8G185700,
Sevir.9G520600, Sevir.8G034500, Sevir.8G230500, Sevir.7G000600, Sevir.6G242600, Sevir.4G297000, Sevir.7G253700, Sevir.6G135500, Sevir.2G149600, Sevir.5G038200, Sevir.8G031800, Sevir.8G003900, Sevir.5G065800, Sevir.9G342200, Sevir.9G249500, Sevir.9G239400, Sevir.1G024600, Sevir.9G458300, Sevir.1G125800, Sevir.9G515100, Sevir.9G470900, Sevir.8G087200, Sevir.6G230900, Sevir.7G081700, Sevir.4G239900,
Sevir.5G074600, Sevir.9G190200, Sevir.9G245200, Sevir.5G272900, Sevir.1G034400, Sevir.6G046400, Sevir.4G052200, Sevir.4G103400, Sevir.5G157300, Sevir.9G107100, Sevir.2G143700, Sevir.5G226600, Sevir.1G202200, Sevir.6G041900, Sevir.4G127500, Sevir.1G085200, Sevir.4G171000, Sevir.1G195500, Sevir.6G004600, Sevir.6G072700, Sevir.9G055300, Sevir.5G158900, Sevir.8G115300, Sevir.5G069000, Sevir.3G200300,
Sevir.3G023600, Sevir.3G288900, Sevir.6G023600, Sevir.1G179900, Sevir.8G153200, Sevir.8G225200, Sevir.2G418400, Sevir.1G157300, Sevir.9G334600, Sevir.1G095700, Sevir.9G185700, Sevir.5G005100, Sevir.3G156000, Sevir.3G302100, Sevir.3G343900, Sevir.2G135800, Sevir.4G106600, Sevir.5G348400, Sevir.7G055700, Sevir.6G032100, Sevir.7G281200, Sevir.9G096000, Sevir.3G134300, Sevir.1G032000, Sevir.2G400800,
Sevir.7G239200, Sevir.3G176400, Sevir.2G415800, Sevir.5G048300, Sevir.9G408300, Sevir.9G366400, Sevir.8G084100, Sevir.9G521500, Sevir.7G020800, Sevir.3G058700, Sevir.1G304400, Sevir.4G100200, Sevir.5G164100, Sevir.9G256300, Sevir.6G005000, Sevir.4G302000, Sevir.3G251000, Sevir.5G450900, Sevir.9G433000, Sevir.4G187500, Sevir.7G296900, Sevir.8G251800, Sevir.4G182800, Sevir.7G163600, Sevir.9G118800,
Sevir.9G070000, Sevir.5G352600, Sevir.3G178700, Sevir.2G106300, Sevir.2G276800, Sevir.7G219600, Sevir.3G356600, Sevir.1G239900, Sevir.3G189800, Sevir.2G071600, Sevir.6G043600, Sevir.9G305800, Sevir.1G384000, Sevir.2G107200, Sevir.3G013100, Sevir.1G387400, Sevir.1G033500, Sevir.9G245300, Sevir.3G328300, Sevir.1G213600, Sevir.5G061300, Sevir.9G576300, Sevir.8G233100, Sevir.7G096800, Sevir.8G022400,
Sevir.9G251600, Sevir.3G394000, Sevir.9G313900, Sevir.6G034900, Sevir.6G213300, Sevir.6G232000, Sevir.3G194800, Sevir.9G120200, Sevir.1G131700, Sevir.4G167300, Sevir.2G443100, Sevir.9G125300, Sevir.1G229200, Sevir.2G238800, Sevir.7G086200, Sevir.1G156200, Sevir.4G250100, Sevir.7G067100, Sevir.8G047800, Sevir.5G367600, Sevir.8G182300, Sevir.3G220700, Sevir.5G452700, Sevir.1G242900, Sevir.9G092500,
Sevir.3G301800, Sevir.5G195900, Sevir.6G185500, Sevir.7G170700, Sevir.3G421000, Sevir.3G315200, Sevir.6G112800, Sevir.7G212400, Sevir.9G373600, Sevir.4G079300, Sevir.4G120100, Sevir.5G064500, Sevir.4G290500, Sevir.5G097500, Sevir.4G193100, Sevir.1G269900, Sevir.9G165100, Sevir.9G328800, Sevir.4G001000, Sevir.2G143500, Sevir.2G183600, Sevir.5G246800, Sevir.4G095800, Sevir.5G137800, Sevir.9G104400,
Sevir.3G186000, Sevir.2G006400, Sevir.6G233200, Sevir.8G250300, Sevir.9G357000, Sevir.4G249000, Sevir.5G002300, Sevir.1G146300, Sevir.7G336100, Sevir.2G145900, Sevir.5G288200, Sevir.5G057400, Sevir.1G161400, Sevir.2G168000, Sevir.2G159400, Sevir.6G093300, Sevir.5G255600, Sevir.5G350200, Sevir.5G405400, Sevir.7G025500, Sevir.2G226200, Sevir.3G389400, Sevir.5G048700, Sevir.6G249100, Sevir.9G295300,
Sevir.7G030600, Sevir.1G285500, Sevir.3G418400, Sevir.7G162600, Sevir.7G274100, Sevir.6G202400, Sevir.9G017200, Sevir.5G101800, Sevir.3G380700, Sevir.3G295800, Sevir.1G286700, Sevir.8G176100, Sevir.3G148300, Sevir.6G076700, Sevir.1G250200, Sevir.3G202700, Sevir.8G081800, Sevir.9G125700, Sevir.1G028900, Sevir.9G393000, Sevir.7G213100, Sevir.8G139600, Sevir.5G308100, Sevir.9G092800, Sevir.4G099000,
Sevir.7G122900, Sevir.2G286400, Sevir.9G355400, Sevir.3G157300, Sevir.6G227900, Sevir.5G319900, Sevir.3G001600, Sevir.7G331700, Sevir.3G047800, Sevir.6G193000, Sevir.2G368900, Sevir.5G433900, Sevir.9G381900, Sevir.7G291200, Sevir.9G286000, Sevir.3G377500, Sevir.1G102200, Sevir.7G310100, Sevir.9G297000, Sevir.8G002500, Sevir.9G574200, Sevir.3G009500, Sevir.3G287600, Sevir.2G338900, Sevir.6G016700,
Sevir.5G208500, Sevir.2G186400, Sevir.7G302400, Sevir.5G223000, Sevir.7G068500, Sevir.5G122600, Sevir.8G235700, Sevir.8G244400, Sevir.4G080500, Sevir.9G200200, Sevir.9G477600, Sevir.7G324600, Sevir.9G166200, Sevir.2G300100, Sevir.4G174400, Sevir.3G011600, Sevir.2G134800, Sevir.5G463800, Sevir.2G335100, Sevir.5G312700, Sevir.7G212600, Sevir.6G240700, Sevir.1G059200, Sevir.3G217800, Sevir.9G171600,
Sevir.9G314000, Sevir.9G075700, Sevir.2G013100, Sevir.4G212800, Sevir.5G121300, Sevir.5G100100, Sevir.2G080800, Sevir.6G223800, Sevir.5G263900, Sevir.5G328500, Sevir.3G033300, Sevir.8G205300, Sevir.9G017100, Sevir.2G064400, Sevir.4G022900, Sevir.7G329200, Sevir.4G271400, Sevir.8G068100, Sevir.9G206600, Sevir.9G276400, Sevir.9G217500, Sevir.3G130400, Sevir.8G210300, Sevir.8G156200, Sevir.5G428600,
Sevir.9G450900, Sevir.1G008300, Sevir.4G225300, Sevir.3G014600, Sevir.7G130600, Sevir.6G259400, Sevir.3G044300, Sevir.1G279600, Sevir.4G053000, Sevir.1G328400, Sevir.6G080600, Sevir.7G182400, Sevir.3G132400, Sevir.9G434200, Sevir.7G074300, Sevir.6G055000, Sevir.5G340800, Sevir.7G084300, Sevir.5G053500, Sevir.4G298700, Sevir.2G337800, Sevir.8G097400, Sevir.5G476200, Sevir.1G156000, Sevir.1G220800,
Sevir.1G248500, Sevir.8G003400, Sevir.5G001400, Sevir.8G100600, Sevir.7G069900, Sevir.5G117800, Sevir.3G382300, Sevir.3G413100, Sevir.2G037000, Sevir.9G210900, Sevir.2G304600, Sevir.4G098800, Sevir.7G337000, Sevir.8G057700, Sevir.2G375600, Sevir.2G396100, Sevir.1G106800, Sevir.2G019000, Sevir.6G004400, Sevir.2G123500, Sevir.5G321300, Sevir.1G296400, Sevir.1G107800, Sevir.3G035400, Sevir.4G225000,
Sevir.2G428500, Sevir.9G120900, Sevir.5G204000, Sevir.1G168900, Sevir.3G308300, Sevir.5G398700, Sevir.2G068500, Sevir.5G138400, Sevir.1G173300, Sevir.9G430000, Sevir.7G082000, Sevir.1G057600, Sevir.9G570900, Sevir.3G299200, Sevir.7G056700, Sevir.7G273100, Sevir.7G038900, Sevir.2G370400, Sevir.2G344000, Sevir.2G324200, Sevir.6G070400, Sevir.5G474500, Sevir.8G083900, Sevir.3G261700, Sevir.9G323600,
Sevir.9G529100, Sevir.9G105400, Sevir.5G414500, Sevir.9G336700, Sevir.9G185200, Sevir.2G130500, Sevir.9G491800, Sevir.5G154000, Sevir.2G105900, Sevir.9G029500, Sevir.3G182100, Sevir.5G462300, Sevir.5G430600, Sevir.8G262700, Sevir.4G250600, Sevir.9G218400, Sevir.4G264900, Sevir.8G220600, Sevir.1G114500, Sevir.9G458900, Sevir.2G346100, Sevir.9G319000, Sevir.9G081200, Sevir.3G258300, Sevir.1G364200,
Sevir.2G113500, Sevir.1G192300, Sevir.1G100900, Sevir.7G028500, Sevir.3G391400, Sevir.3G215600, Sevir.2G158000, Sevir.9G461400, Sevir.7G134600, Sevir.8G118000, Sevir.5G249000, Sevir.4G071900, Sevir.5G416300, Sevir.7G282000, Sevir.8G215600, Sevir.1G301500, Sevir.5G002200, Sevir.9G446300, Sevir.3G138900, Sevir.7G201000, Sevir.5G289200, Sevir.3G348200, Sevir.4G194800, Sevir.9G072100, Sevir.9G003600,
Sevir.9G072000, Sevir.4G143300, Sevir.9G262700, Sevir.4G041900, Sevir.7G159100, Sevir.1G003600, Sevir.4G044800, Sevir.3G372200, Sevir.2G234000, Sevir.5G206900, Sevir.5G002600, Sevir.7G086500, Sevir.7G151900, Sevir.2G195100, Sevir.5G081500, Sevir.4G277800, Sevir.8G094900, Sevir.6G084800, Sevir.3G330700, Sevir.6G223300, Sevir.3G088100, Sevir.8G211300, Sevir.6G219400, Sevir.4G204900, Sevir.2G305500,
Sevir.4G084800, Sevir.9G472100, Sevir.5G012500, Sevir.6G073100, Sevir.9G261200, Sevir.7G077600, Sevir.3G010900, Sevir.6G138100, Sevir.9G008600, Sevir.5G463600, Sevir.9G289700, Sevir.7G095000, Sevir.9G418500, Sevir.5G154800, Sevir.2G023100, Sevir.3G236700, Sevir.1G311000, Sevir.2G300000, Sevir.3G129500, Sevir.6G133300, Sevir.5G002700, Sevir.5G426500, Sevir.2G352800, Sevir.3G188600, Sevir.9G011000,
Sevir.2G001700, Sevir.8G254800, Sevir.6G036800, Sevir.4G153700, Sevir.9G143200, Sevir.5G396400, Sevir.6G046900, Sevir.2G150800, Sevir.7G027700, Sevir.3G359800, Sevir.3G091800, Sevir.1G100200, Sevir.2G113000, Sevir.5G453000, Sevir.9G193300, Sevir.5G475500, Sevir.1G378100, Sevir.3G286400, Sevir.9G276300, Sevir.3G291100, Sevir.3G367500, Sevir.9G466500, Sevir.1G054100, Sevir.3G198800, Sevir.1G321000,
Sevir.6G257200, Sevir.5G151400, Sevir.3G350200, Sevir.5G318100, Sevir.6G001800, Sevir.9G131200, Sevir.7G070000, Sevir.1G169700, Sevir.4G108000, Sevir.1G063400, Sevir.2G334300, Sevir.3G041800, Sevir.3G421300, Sevir.5G391700, Sevir.8G253000, Sevir.3G115300, Sevir.2G235700, Sevir.2G308000, Sevir.9G096300, Sevir.6G181000, Sevir.6G069300, Sevir.5G153100, Sevir.5G286600, Sevir.6G210500, Sevir.9G143500,
Sevir.4G236100, Sevir.8G032600, Sevir.1G182200, Sevir.4G147100, Sevir.6G034200, Sevir.9G197700, Sevir.5G110000, Sevir.9G494300, Sevir.7G238600, Sevir.6G120300, Sevir.7G088600, Sevir.8G073800, Sevir.4G079600, Sevir.1G354900, Sevir.9G357100, Sevir.2G137300, Sevir.3G205200, Sevir.2G031500, Sevir.6G085300, Sevir.5G067000, Sevir.3G159300, Sevir.7G247800, Sevir.5G355700, Sevir.9G555700, Sevir.4G134200,
Sevir.3G017800, Sevir.J016600, Sevir.5G145600, Sevir.4G273900, Sevir.5G014300, Sevir.9G051200, Sevir.1G347100, Sevir.3G192800, Sevir.1G267900, Sevir.5G141600, Sevir.9G367800, Sevir.3G291400, Sevir.5G407900, Sevir.2G027100, Sevir.5G124400, Sevir.3G375600, Sevir.9G176700, Sevir.2G114900, Sevir.3G270000, Sevir.4G291600, Sevir.1G354800, Sevir.1G003000, Sevir.5G240900, Sevir.6G001600, Sevir.8G209300,
Sevir.9G581200, Sevir.6G229300, Sevir.9G560200, Sevir.9G088900, Sevir.9G403900, Sevir.9G419000, Sevir.7G276700, Sevir.9G332500, Sevir.8G136100, Sevir.2G099200, Sevir.3G122000, Sevir.8G166100, Sevir.7G138700, Sevir.2G343900, Sevir.8G003700, Sevir.6G140300, Sevir.6G071600, Sevir.3G054900, Sevir.6G082200, Sevir.6G121500, Sevir.9G254200, Sevir.9G249300, Sevir.9G550300, Sevir.1G053900, Sevir.2G173400,
Sevir.5G165900, Sevir.3G119800, Sevir.9G030900, Sevir.5G281000, Sevir.3G012700, Sevir.9G399800, Sevir.6G259700, Sevir.8G026500, Sevir.5G359200, Sevir.3G255400, Sevir.3G418000, Sevir.5G233800, Sevir.5G236700, Sevir.7G278300, Sevir.8G230300, Sevir.5G144800, Sevir.8G100300, Sevir.5G095000, Sevir.3G416000, Sevir.1G121700, Sevir.4G173700, Sevir.9G324200, Sevir.1G358400, Sevir.6G145300, Sevir.9G037400,
Sevir.8G123100, Sevir.6G026500, Sevir.5G064100, Sevir.5G301000, Sevir.4G109200, Sevir.9G547500, Sevir.9G286800, Sevir.2G212700, Sevir.5G289600, Sevir.5G149900, Sevir.2G109500, Sevir.6G122000, Sevir.4G258100, Sevir.8G024100, Sevir.1G257000, Sevir.1G222700, Sevir.1G146000, Sevir.9G099000, Sevir.8G044400, Sevir.7G049300, Sevir.9G426400, Sevir.1G204200, Sevir.5G168200, Sevir.3G157900, Sevir.1G003800,
Sevir.8G033200, Sevir.9G087300, Sevir.9G158900, Sevir.6G256900, Sevir.8G217900, Sevir.9G553800, Sevir.5G047400, Sevir.2G208600, Sevir.2G435400, Sevir.5G347700, Sevir.7G057500, Sevir.8G131300, Sevir.3G327400, Sevir.3G415700, Sevir.7G132700, Sevir.6G157700, Sevir.3G203700, Sevir.5G060100, Sevir.6G202800, Sevir.9G058700, Sevir.2G138700, Sevir.4G130600, Sevir.4G019700, Sevir.8G160600, Sevir.3G421200,
Sevir.5G317900, Sevir.2G127200, Sevir.5G450500, Sevir.5G031600, Sevir.6G009200, Sevir.3G147600, Sevir.7G097200, Sevir.3G208400, Sevir.2G098900, Sevir.6G079300, Sevir.6G183500, Sevir.5G395500, Sevir.9G439600, Sevir.1G085000, Sevir.4G002200, Sevir.6G196900, Sevir.9G175900, Sevir.1G022000, Sevir.3G371100, Sevir.3G062800, Sevir.7G272200, Sevir.2G257300, Sevir.9G478100, Sevir.3G255500, Sevir.6G168700,
Sevir.6G123200, Sevir.8G181400, Sevir.7G047800, Sevir.4G134600, Sevir.1G157400, Sevir.3G320000, Sevir.8G195200, Sevir.3G195500, Sevir.5G207600, Sevir.4G014600, Sevir.9G196000, Sevir.1G334700, Sevir.9G133300, Sevir.2G087100, Sevir.5G067800, Sevir.9G418800, Sevir.7G130400, Sevir.5G144900, Sevir.9G035400, Sevir.6G260000, Sevir.9G295700, Sevir.9G256800, Sevir.4G018400, Sevir.1G053100, Sevir.7G287700,
Sevir.9G547600, Sevir.5G224900, Sevir.4G254200, Sevir.1G013900, Sevir.7G054800, Sevir.5G472200, Sevir.9G310000, Sevir.3G017200, Sevir.9G065200, Sevir.4G213600, Sevir.6G037400, Sevir.2G371000, Sevir.1G048700, Sevir.3G122800, Sevir.3G391700, Sevir.9G430500, Sevir.2G391900, Sevir.3G421100, Sevir.9G542100, Sevir.2G315100, Sevir.2G302700, Sevir.9G444300, Sevir.7G284000, Sevir.5G191500, Sevir.5G320100,
Sevir.2G432200, Sevir.2G442500, Sevir.5G467400, Sevir.2G335700, Sevir.8G144900, Sevir.1G347000, Sevir.2G438400, Sevir.2G397300, Sevir.3G056200, Sevir.7G066000, Sevir.5G109500, Sevir.5G311200, Sevir.7G117200, Sevir.1G292500, Sevir.9G564400, Sevir.9G004800, Sevir.9G553400, Sevir.5G291800, Sevir.7G073300, Sevir.7G189600, Sevir.2G363600, Sevir.2G079200, Sevir.5G426600, Sevir.5G441500, Sevir.1G295700,
Sevir.5G474400, Sevir.9G276600, Sevir.3G134400, Sevir.7G168700, Sevir.5G159300, Sevir.9G536700, Sevir.9G032900, Sevir.2G330600, Sevir.1G121900, Sevir.5G399200, Sevir.4G104100, Sevir.8G081000, Sevir.7G059700, Sevir.7G022900, Sevir.9G185000, Sevir.8G083800, Sevir.2G164100, Sevir.7G197000, Sevir.2G351700, Sevir.1G086900, Sevir.3G253700, Sevir.9G326300, Sevir.9G236500, Sevir.6G111900, Sevir.6G219100,
Sevir.5G334900, Sevir.3G312700, Sevir.7G049000, Sevir.8G053800, Sevir.1G223600, Sevir.9G520800, Sevir.1G208900, Sevir.6G059400, Sevir.2G065100, Sevir.8G119900, Sevir.3G054200, Sevir.7G108300, Sevir.2G117500, Sevir.6G250100, Sevir.8G217300, Sevir.3G052600, Sevir.5G155500, Sevir.2G064900, Sevir.3G252200, Sevir.6G116000, Sevir.2G236500, Sevir.5G049100, Sevir.7G034600, Sevir.1G065400, Sevir.8G240500,
Sevir.2G331000, Sevir.4G178800, Sevir.8G258500, Sevir.3G299600, Sevir.3G396700, Sevir.9G018300, Sevir.1G088300, Sevir.2G334200, Sevir.3G055100, Sevir.7G029300, Sevir.3G230600, Sevir.2G034300, Sevir.6G083900, Sevir.3G062700, Sevir.6G022400, Sevir.7G170600, Sevir.5G024000, Sevir.2G188500, Sevir.8G020200, Sevir.4G049400, Sevir.5G170100, Sevir.9G154500, Sevir.9G006600, Sevir.9G423400, Sevir.7G335400,
Sevir.3G090600, Sevir.1G057900, Sevir.2G434100, Sevir.1G215900, Sevir.2G053100, Sevir.5G087400, Sevir.1G132500, Sevir.7G110500, Sevir.9G066800, Sevir.1G049800, Sevir.4G238200, Sevir.9G361800, Sevir.9G396900, Sevir.8G086900, Sevir.3G427200, Sevir.9G127100, Sevir.1G076800, Sevir.5G450100, Sevir.7G261100, Sevir.5G231600, Sevir.7G027900, Sevir.7G107000, Sevir.8G012900, Sevir.3G074000, Sevir.1G231300,
Sevir.1G260200, Sevir.2G027000, Sevir.3G400300, Sevir.5G232700, Sevir.2G159600, Sevir.3G392600, Sevir.4G159800, Sevir.1G110600, Sevir.9G114600, Sevir.9G043000, Sevir.7G069100, Sevir.9G518800, Sevir.1G070100, Sevir.1G366400, Sevir.7G248400, Sevir.4G249700, Sevir.9G545600, Sevir.9G374900, Sevir.5G322200, Sevir.4G063800, Sevir.7G257000, Sevir.3G424700, Sevir.2G387400, Sevir.2G118800, Sevir.3G188500,
Sevir.7G292600, Sevir.9G188000, Sevir.2G043100, Sevir.5G039700, Sevir.9G085100, Sevir.2G029100, Sevir.6G026800, Sevir.6G251000, Sevir.4G136000, Sevir.3G227600, Sevir.6G007300, Sevir.9G245000, Sevir.9G394300, Sevir.9G151300, Sevir.1G057000, Sevir.6G021000, Sevir.9G583300, Sevir.3G013400, Sevir.1G379100, Sevir.9G309200, Sevir.9G093800, Sevir.9G004900, Sevir.2G370200, Sevir.8G254600, Sevir.6G237700,
Sevir.1G189300, Sevir.2G330300, Sevir.3G156400, Sevir.2G195200, Sevir.3G175500, Sevir.4G085300, Sevir.1G146600, Sevir.4G114800, Sevir.2G127100, Sevir.9G342300, Sevir.1G360900, Sevir.9G273900, Sevir.7G339900, Sevir.2G142300, Sevir.6G247700, Sevir.1G369900, Sevir.2G137200, Sevir.4G079100, Sevir.7G147400, Sevir.2G010300, Sevir.7G316100, Sevir.8G100100, Sevir.6G167400, Sevir.8G141200, Sevir.7G106000,
Sevir.3G371800, Sevir.4G187800, Sevir.2G139900, Sevir.3G338600, Sevir.1G066500, Sevir.3G076000, Sevir.4G003300, Sevir.9G394400, Sevir.2G165700, Sevir.2G191900, Sevir.9G147900, Sevir.3G361200, Sevir.8G134200, Sevir.9G343300, Sevir.5G351200, Sevir.1G216500, Sevir.1G152000, Sevir.3G133400, Sevir.3G024700, Sevir.3G213100, Sevir.5G167600, Sevir.9G014700, Sevir.6G073800, Sevir.7G213900, Sevir.9G169000,
Sevir.3G305400, Sevir.5G021500, Sevir.3G324600, Sevir.9G460400, Sevir.9G531700, Sevir.9G577200, Sevir.6G179400, Sevir.1G338200, Sevir.4G245400, Sevir.2G449100, Sevir.5G136900, Sevir.4G165800, Sevir.7G039900, Sevir.7G269900, Sevir.2G117700, Sevir.8G056200, Sevir.7G199100, Sevir.2G158100, Sevir.4G157100, Sevir.9G159100, Sevir.5G008700, Sevir.3G158500, Sevir.5G469600, Sevir.5G307000, Sevir.4G074400,
Sevir.9G461600, Sevir.8G106400, Sevir.1G306400, Sevir.4G274000, Sevir.3G375900, Sevir.8G219200, Sevir.9G431500, Sevir.1G204700, Sevir.2G313900, Sevir.7G298000, Sevir.2G342300, Sevir.6G149000, Sevir.9G146500, Sevir.5G455000, Sevir.9G088700, Sevir.5G466000, Sevir.2G188000, Sevir.2G028800, Sevir.1G159700, Sevir.9G164000, Sevir.2G355600, Sevir.9G465200, Sevir.6G004200, Sevir.5G229100, Sevir.3G326900,
Sevir.2G139700, Sevir.2G292100, Sevir.6G119200, Sevir.2G018800, Sevir.8G051500, Sevir.1G241500, Sevir.9G572300, Sevir.7G188700, Sevir.9G414000, Sevir.6G243000, Sevir.3G426300, Sevir.8G189000, Sevir.5G254400, Sevir.2G025400, Sevir.5G383100, Sevir.1G254300, Sevir.2G141000, Sevir.2G343100, Sevir.5G003900, Sevir.4G071800, Sevir.4G269200, Sevir.7G307900, Sevir.9G099300, Sevir.9G005100, Sevir.6G084100,
Sevir.1G236300, Sevir.9G526600, Sevir.9G013800, Sevir.5G108900, Sevir.2G141300, Sevir.2G279500, Sevir.7G128000, Sevir.1G140200, Sevir.2G270400, Sevir.9G414100, Sevir.7G061700, Sevir.1G072100, Sevir.5G217000, Sevir.1G380100, Sevir.9G404200, Sevir.2G024700, Sevir.5G147800, Sevir.J006600, Sevir.3G064900, Sevir.3G135500, Sevir.2G113700, Sevir.3G403400, Sevir.7G040900, Sevir.1G001900, Sevir.9G472600,
Sevir.1G034800, Sevir.1G109100, Sevir.8G137800, Sevir.9G390300, Sevir.9G262200, Sevir.9G348600, Sevir.4G005700, Sevir.7G042800, Sevir.5G467200, Sevir.3G325000, Sevir.3G029000, Sevir.1G115400, Sevir.4G060100, Sevir.5G026000, Sevir.3G300900, Sevir.2G323100, Sevir.4G275800, Sevir.4G241600, Sevir.5G364800, Sevir.3G368000, Sevir.9G486100, Sevir.7G112800, Sevir.9G543900, Sevir.9G430300, Sevir.6G258700,
Sevir.4G193600, Sevir.6G084000, Sevir.2G106600, Sevir.4G025400, Sevir.2G252400, Sevir.3G087000, Sevir.9G206400, Sevir.5G411000, Sevir.3G059400, Sevir.9G545800, Sevir.6G107200, Sevir.5G196700, Sevir.1G208300, Sevir.7G166400, Sevir.1G087500, Sevir.1G164400, Sevir.9G417500, Sevir.2G134500, Sevir.9G546400, Sevir.1G343000, Sevir.7G269400, Sevir.2G055400, Sevir.3G146100, Sevir.8G177900, Sevir.9G574700,
Sevir.1G194300, Sevir.1G359300, Sevir.3G340700, Sevir.8G085200, Sevir.1G310600, Sevir.2G069700, Sevir.9G511800, Sevir.1G085800, Sevir.2G163600, Sevir.4G060000, Sevir.5G258800, Sevir.6G240200, Sevir.4G090300, Sevir.6G214500, Sevir.6G148000, Sevir.2G132800, Sevir.1G190600, Sevir.4G189200, Sevir.2G356300, Sevir.8G149500, Sevir.3G220200, Sevir.4G090600, Sevir.7G035900, Sevir.1G196500, Sevir.7G005500,
Sevir.7G111000, Sevir.9G390000, Sevir.9G428300, Sevir.8G039600, Sevir.7G196800, Sevir.3G169500, Sevir.9G056700, Sevir.9G193600, Sevir.3G078200, Sevir.6G049700, Sevir.2G086200, Sevir.6G115700, Sevir.4G092300, Sevir.5G229500, Sevir.5G263200, Sevir.3G367200, Sevir.9G223900, Sevir.5G010700, Sevir.5G085200, Sevir.7G094200, Sevir.4G047000, Sevir.2G224500, Sevir.2G423700, Sevir.7G278400, Sevir.8G241000,
Sevir.1G126200, Sevir.8G105600, Sevir.3G261100, Sevir.2G118600, Sevir.9G006700, Sevir.5G423300, Sevir.3G283300, Sevir.1G264000, Sevir.3G117100, Sevir.4G153900, Sevir.7G323900, Sevir.3G280900, Sevir.3G159600, Sevir.2G357600, Sevir.5G145000, Sevir.9G518900, Sevir.7G102100, Sevir.2G424000, Sevir.9G016300, Sevir.5G437100, Sevir.3G006900, Sevir.6G118600, Sevir.3G419600, Sevir.9G171200, Sevir.4G103300,
Sevir.6G243200, Sevir.4G015800, Sevir.1G089900, Sevir.1G345400, Sevir.1G315400, Sevir.5G079700, Sevir.1G299700, Sevir.2G059600, Sevir.2G205600, Sevir.3G092600, Sevir.5G119400, Sevir.5G222500, Sevir.1G035100, Sevir.9G345500, Sevir.7G246000, Sevir.4G298500, Sevir.8G028700, Sevir.6G232900, Sevir.6G209600, Sevir.9G549300, Sevir.4G084900, Sevir.6G161700, Sevir.9G034900, Sevir.1G082800, Sevir.5G396700,
Sevir.1G038600, Sevir.2G341000, Sevir.9G404600, Sevir.8G034200, Sevir.5G217800, Sevir.9G460100, Sevir.5G069100, Sevir.7G214100, Sevir.7G248100, Sevir.3G229200, Sevir.2G172500, Sevir.5G406900, Sevir.7G075600, Sevir.5G004100, Sevir.9G496500, Sevir.2G113200, Sevir.2G040000, Sevir.9G004300, Sevir.9G120300, Sevir.7G301700, Sevir.4G101500, Sevir.5G336100, Sevir.8G157600, Sevir.2G061300, Sevir.5G028600,
Sevir.9G218100, Sevir.5G343000, Sevir.5G020800, Sevir.3G271800, Sevir.3G103600, Sevir.9G171400, Sevir.3G091900, Sevir.1G054900, Sevir.7G296000, Sevir.6G134600, Sevir.9G174200, Sevir.5G118400, Sevir.3G309400, Sevir.3G279000, Sevir.5G030900, Sevir.1G364800, Sevir.9G510700, Sevir.3G337800, Sevir.3G262300, Sevir.1G063800, Sevir.1G170200, Sevir.5G266800, Sevir.3G006500, Sevir.3G254600, Sevir.2G054800,
Sevir.7G132300, Sevir.4G100400, Sevir.2G319500, Sevir.8G090400, Sevir.7G061800, Sevir.5G008800, Sevir.2G348200, Sevir.3G002200, Sevir.1G109700, Sevir.2G203800, Sevir.2G331600, Sevir.1G369400, Sevir.8G194900, Sevir.7G241200, Sevir.9G583500, Sevir.1G070600, Sevir.5G210000, Sevir.8G126000, Sevir.6G132600, Sevir.6G192200, Sevir.8G092500, Sevir.9G214700, Sevir.1G242000, Sevir.3G116900, Sevir.6G028600,
Sevir.8G036500, Sevir.6G170400, Sevir.4G099400, Sevir.3G160000, Sevir.6G018800, Sevir.3G003000, Sevir.3G250500, Sevir.1G249400, Sevir.3G024100, Sevir.1G211200, Sevir.9G191700, Sevir.2G410900, Sevir.2G399600, Sevir.2G265000, Sevir.6G222200, Sevir.3G388500, Sevir.4G021400, Sevir.1G251000, Sevir.9G411300, Sevir.3G038400, Sevir.2G287400, Sevir.1G257100, Sevir.7G106500, Sevir.9G337000, Sevir.4G110700,
Sevir.9G424900, Sevir.8G004000, Sevir.1G191900, Sevir.1G249800, Sevir.2G026300, Sevir.3G221400, Sevir.9G010100, Sevir.4G278300, Sevir.2G289800, Sevir.2G271900, Sevir.3G205400, Sevir.1G018600, Sevir.6G156600, Sevir.8G192100, Sevir.5G026800, Sevir.5G402900, Sevir.1G223400, Sevir.3G334500, Sevir.2G026500, Sevir.2G336900, Sevir.3G146200, Sevir.2G050500, Sevir.6G030800, Sevir.1G039700, Sevir.9G435600,
Sevir.9G247800, Sevir.3G037800, Sevir.6G103000, Sevir.7G101700, Sevir.4G104200, Sevir.6G123500, Sevir.2G075400, Sevir.9G532900, Sevir.3G170700, Sevir.2G354900, Sevir.5G471800, Sevir.2G406900, Sevir.9G485300, Sevir.5G318200, Sevir.9G123200, Sevir.5G361700, Sevir.9G254300, Sevir.9G101600, Sevir.2G018400, Sevir.7G013200, Sevir.7G147800, Sevir.7G267700, Sevir.9G577400, Sevir.4G073400, Sevir.J002400,
Sevir.1G296500, Sevir.6G211100, Sevir.3G082900, Sevir.7G295700, Sevir.2G012000, Sevir.1G267500, Sevir.8G124800, Sevir.7G095500, Sevir.5G080000, Sevir.1G050200, Sevir.9G094600, Sevir.7G295600, Sevir.9G278500, Sevir.2G425000, Sevir.9G348100, Sevir.9G171500, Sevir.5G173600, Sevir.9G078200, Sevir.4G049900, Sevir.3G273200, Sevir.2G395200, Sevir.4G060600, Sevir.8G046000, Sevir.3G118800, Sevir.9G029900,
Sevir.7G081800, Sevir.2G182800, Sevir.5G133100, Sevir.6G146200, Sevir.1G021300, Sevir.2G289100, Sevir.3G006800, Sevir.9G367200, Sevir.3G097200, Sevir.8G233000, Sevir.1G100400, Sevir.1G192500, Sevir.9G212800, Sevir.2G362900, Sevir.9G473600, Sevir.3G329000, Sevir.1G066300, Sevir.8G217400, Sevir.9G529000, Sevir.3G079000, Sevir.2G138400, Sevir.2G217100, Sevir.9G155400, Sevir.2G425700, Sevir.5G072200

Regulon: Sevir.8G110200 targets
